Chorismate biosynthesis in Halarchaeum grantii

Class: Metabolic intermediate biosynthesis. Proteins placed by automatic annotation (unreviewed entries).

Sub-pathway: chorismate from D-erythrose 4-phosphate and phosphoenolpyruvate
Step 3 of 7: 3-dehydroquinate dehydratase (EC 4.2.1.10). Genes: aroD (GCM10009037_14970, A0A830F281), aroD (GCM10009037_27190, A0A830FFJ8)
  3-dehydroquinate = 3-dehydroshikimate + H2O [RHEA:21096]
Step 4 of 7: shikimate dehydrogenase (NADP(+)) (EC 1.1.1.25). Genes: aroE (GCM10009037_13760, A0A830F1W2)
  shikimate + NADP(+) = 3-dehydroshikimate + NADPH + H(+) [RHEA:17737]
Step 5 of 7: shikimate kinase (EC 2.7.1.71). Genes: aroK (GCM10009037_03640, A0A830ERY0)
  shikimate + ATP = 3-phosphoshikimate + ADP + H(+) [RHEA:13121]
Step 6 of 7: 3-phosphoshikimate 1-carboxyvinyltransferase (EC 2.5.1.19). Genes: aroA (GCM10009037_03780, A0A830ETL5)
  3-phosphoshikimate + phosphoenolpyruvate = 5-O-(1-carboxyvinyl)-3-phosphoshikimate + phosphate [RHEA:21256]
Step 7 of 7: chorismate synthase (EC 4.2.3.5). Genes: aroC (GCM10009037_03790, A0A830F987)
  5-O-(1-carboxyvinyl)-3-phosphoshikimate = chorismate + phosphate [RHEA:21020]
